Fatty acid metabolism in Scaptodrosophila lebanonensis

Class: Lipid metabolism. Proteins placed by automatic annotation (unreviewed entries).

Other members. Genes: LOC115625845 (A0A6J2TP64)
